Clusters of the STRING functional association network
Organism: Nematostella vectensis

Mixed, incl. Outer dynein arm assembly, and Meiotic spindle: v1g81102, v1g159278, v1g83265, v1g239375, v1g234328, v1g93004, v1g182461, v1g241313, v1g97503, v1g98098, v1g204768, v1g236895, v1g186877, v1g190388, v1g172399, v1g237431, v1g216057, v1g128910, v1g131384, v1g248100, v1g176326, v1g149996
Outer dynein arm assembly, and Potential Monad-binding region of RPAP3: v1g83265, v1g182461, v1g241313, v1g97503, v1g98098, v1g186877, v1g190388, v1g172399, v1g237431, v1g216057, v1g131384, v1g248100, v1g176326
Dynein light chain binding, and Potential Monad-binding region of RPAP3: v1g83265, v1g97503, v1g186877, v1g190388, v1g172399
Small-subunit processome, and Ribosome biogenesis in eukaryotes: v1g238105, v1g81635, v1g238448, v1g178433, v1g87666, v1g240296, v1g162426, v1g181859, v1g182102, v1g241285, v1g99126, v1g234715, v1g35976, v1g242416, v1g102277, v1g166546, v1g167381, v1g71320, v1g107980, v1g186929, v1g243573, v1g229658, v1g168185, v1g209526, v1g244138, v1g115662, v1g14347, v1g170437, v1g245237, v1g118309, v1g121025, v1g246299, v1g246398, v1g125169, v1g235866, v1g217387, v1g231042, v1g194731, v1g138661, v1g143336, v1g143331, v1g222559, v1g223597, v1g2718, v1g150490, v1g223979, v1g224156, v1g224279, v1g157200, v1g226012
Mixed, incl. Potential Monad-binding region of RPAP3, and PIH1, N-terminal: v1g241313, v1g98098, v1g237431, v1g216057, v1g248100
Radial spokehead-like protein, and Meiotic spindle: v1g159278, v1g239375, v1g93004, v1g128910, v1g149996
Mixed, incl. Epithelial-stromal interaction protein 1, and Dynein regulatory complex subunit 7: v1g163817, v1g208437, v1g244599, v1g222457, v1g154433
Small-subunit processome, and NOL6/Upt22: v1g238105, v1g81635, v1g238448, v1g178433, v1g87666, v1g240296, v1g162426, v1g181859, v1g182102, v1g241285, v1g234715, v1g242416, v1g102277, v1g166546, v1g167381, v1g71320, v1g107980, v1g186929, v1g243573, v1g229658, v1g168185, v1g209526, v1g244138, v1g115662, v1g14347, v1g170437, v1g245237, v1g118309, v1g121025, v1g246299, v1g246398, v1g125169, v1g235866, v1g217387, v1g231042, v1g194731, v1g143336, v1g143331, v1g222559, v1g223597, v1g223979, v1g224156, v1g224279, v1g157200, v1g226012
MORN repeat: v1g93313, v1g93153, v1g96563, v1g241269, v1g234654, v1g184270, v1g236931, v1g214305, v1g171979, v1g145796
MORN repeat-containing protein 5, and Organic solute transporter Ostalpha: v1g96563, v1g241269, v1g234654, v1g184270, v1g236931
MORN repeat: v1g93313, v1g93153, v1g214305, v1g171979, v1g145796
Mostly uncharacterized, incl. Stabilizer of axonemal microtubules 1/2, and Mitochondria-eating protein: v1g237728, v1g196536, v1g158054, v1g161307, v1g240209, v1g36807, v1g51828, v1g243823, v1g168814, v1g210921, v1g245526, v1g213283, v1g17361, v1g127019, v1g173772, v1g48851, v1g17368, v1g218366, v1g175935, v1g143091
Small-subunit processome, and Ribosome biogenesis in eukaryotes: v1g238105, v1g81635, v1g238448, v1g178433, v1g87666, v1g240296, v1g162426, v1g181859, v1g182102, v1g241285, v1g234715, v1g242416, v1g102277, v1g166546, v1g167381, v1g71320, v1g186929, v1g243573, v1g229658, v1g168185, v1g209526, v1g115662, v1g14347, v1g170437, v1g245237, v1g118309, v1g121025, v1g246398, v1g125169, v1g235866, v1g217387, v1g231042, v1g194731, v1g143331, v1g222559, v1g223597, v1g223979, v1g224279, v1g226012
Mixed, incl. Stabilizer of axonemal microtubules 1/2, and Mitochondria-eating protein: v1g237728, v1g196536, v1g158054, v1g161307, v1g240209, v1g36807, v1g51828, v1g245526, v1g173772, v1g143091
Mixed, incl. Mitochondria-eating protein, and HEAT repeat: v1g237728, v1g196536, v1g161307, v1g240209, v1g173772
Mixed, incl. Sperm-tail PG-rich repeat, and MORN repeat: v1g243823, v1g210921, v1g127019, v1g48851, v1g17368, v1g175935
Mixed, incl. Cilium-dependent cell motility, and CFAP91 domain: v1g61117, v1g98446, v1g165021, v1g229135, v1g205020, v1g205021, v1g206143, v1g206682, v1g104172, v1g104309, v1g166745, v1g210684, v1g245069, v1g129888, v1g130738, v1g223313, v1g148864, v1g149880, v1g153859, v1g225143, v1g226027
Mixed, incl. CFAP91 domain, and Serine hydrolase (FSH1): v1g61117, v1g165021, v1g229135, v1g205020, v1g205021, v1g166745, v1g210684, v1g245069, v1g153859, v1g225143, v1g226027
Small-subunit processome, and NOL6/Upt22: v1g238105, v1g238448, v1g178433, v1g87666, v1g240296, v1g162426, v1g181859, v1g182102, v1g241285, v1g234715, v1g242416, v1g102277, v1g166546, v1g167381, v1g71320, v1g186929, v1g229658, v1g168185, v1g209526, v1g115662, v1g14347, v1g245237, v1g118309, v1g121025, v1g246398, v1g125169, v1g235866, v1g217387, v1g194731, v1g223597, v1g223979, v1g224279, v1g226012
Mixed, incl. CFAP91 domain, and Regulation of cilium beat frequency: v1g61117, v1g165021, v1g229135, v1g205020, v1g245069, v1g225143
Mixed, incl. Actin crosslink formation, and Adenylate kinase, active site lid domain superfamily: v1g98446, v1g206143, v1g104172, v1g104309, v1g129888, v1g130738, v1g223313, v1g149880
Small-subunit processome, and NOL6/Upt22: v1g238105, v1g238448, v1g178433, v1g87666, v1g240296, v1g162426, v1g181859, v1g182102, v1g241285, v1g234715, v1g242416, v1g102277, v1g166546, v1g167381, v1g71320, v1g186929, v1g229658, v1g168185, v1g209526, v1g14347, v1g245237, v1g118309, v1g121025, v1g246398, v1g125169, v1g235866, v1g217387, v1g194731
Intraciliary transport particle, and Choline catabolism: v1g31030, v1g80474, v1g82682, v1g238741, v1g198008, v1g159517, v1g198410, v1g198459, v1g239245, v1g60625, v1g200567, v1g200609, v1g240184, v1g202664, v1g163923, v1g232450, v1g101701, v1g50704, v1g167102, v1g208506, v1g167835, v1g244089, v1g112320, v1g244655, v1g244762, v1g169781, v1g244866, v1g170051, v1g245244, v1g171700, v1g122551, v1g122519, v1g214667, v1g214793, v1g235861, v1g174414, v1g132756, v1g133181, v1g174974, v1g138346, v1g138962, v1g140687, v1g220610, v1g140981, v1g220809, v1g141906, v1g143309, v1g221482, v1g146403, v1g148264, v1g3720, v1g1996, v1g2886, v1g224647, v1g225039, v1g154398, v1g225462, v1g225606, v1g156145, v1g9741
Small-subunit processome, and Dip2/Utp12 Family: v1g238105, v1g238448, v1g178433, v1g87666, v1g240296, v1g162426, v1g181859, v1g182102, v1g241285, v1g234715, v1g242416, v1g102277, v1g71320, v1g186929, v1g229658, v1g168185, v1g14347, v1g245237, v1g118309, v1g121025, v1g246398, v1g217387, v1g194731
Intraciliary transport particle, and Choline catabolism: v1g31030, v1g80474, v1g82682, v1g238741, v1g198008, v1g159517, v1g198410, v1g198459, v1g239245, v1g60625, v1g200567, v1g200609, v1g163923, v1g232450, v1g101701, v1g50704, v1g167102, v1g167835, v1g244089, v1g112320, v1g244655, v1g244762, v1g169781, v1g170051, v1g245244, v1g171700, v1g122551, v1g122519, v1g214667, v1g214793, v1g235861, v1g174414, v1g132756, v1g133181, v1g174974, v1g138346, v1g138962, v1g140687, v1g220610, v1g140981, v1g220809, v1g141906, v1g143309, v1g221482, v1g148264, v1g3720, v1g1996, v1g2886, v1g224647, v1g225039, v1g154398, v1g225462, v1g225606, v1g156145, v1g9741
Intraciliary transport particle, and Choline catabolism: v1g31030, v1g80474, v1g82682, v1g238741, v1g198008, v1g159517, v1g198459, v1g239245, v1g60625, v1g200609, v1g163923, v1g232450, v1g101701, v1g50704, v1g167102, v1g167835, v1g244089, v1g112320, v1g244655, v1g244762, v1g169781, v1g245244, v1g171700, v1g122551, v1g122519, v1g214667, v1g214793, v1g235861, v1g174414, v1g132756, v1g133181, v1g174974, v1g138346, v1g138962, v1g140687, v1g220610, v1g140981, v1g141906, v1g143309, v1g221482, v1g3720, v1g1996, v1g2886, v1g224647, v1g225039, v1g154398, v1g225462, v1g225606, v1g156145, v1g9741
Intraciliary transport particle, and Choline catabolism: v1g31030, v1g80474, v1g82682, v1g159517, v1g239245, v1g200609, v1g163923, v1g232450, v1g101701, v1g50704, v1g167102, v1g167835, v1g244089, v1g112320, v1g244655, v1g244762, v1g169781, v1g245244, v1g171700, v1g122551, v1g122519, v1g214793, v1g235861, v1g174414, v1g132756, v1g133181, v1g174974, v1g138346, v1g138962, v1g140687, v1g220610, v1g140981, v1g141906, v1g143309, v1g221482, v1g3720, v1g1996, v1g2886, v1g224647, v1g225039, v1g154398, v1g225462, v1g225606, v1g156145, v1g9741
Intraciliary transport particle: v1g80474, v1g82682, v1g159517, v1g239245, v1g200609, v1g163923, v1g232450, v1g101701, v1g167102, v1g167835, v1g244089, v1g112320, v1g244655, v1g244762, v1g169781, v1g245244, v1g122551, v1g122519, v1g214793, v1g235861, v1g174414, v1g132756, v1g133181, v1g174974, v1g138962, v1g140687, v1g220610, v1g140981, v1g141906, v1g143309, v1g221482, v1g3720, v1g1996, v1g2886, v1g224647, v1g225039, v1g154398, v1g225606, v1g156145, v1g9741
Small-subunit processome, and Dip2/Utp12 Family: v1g238105, v1g238448, v1g178433, v1g162426, v1g181859, v1g241285, v1g234715, v1g242416, v1g102277, v1g71320, v1g229658, v1g168185, v1g14347, v1g245237, v1g118309, v1g121025
Intraciliary transport particle: v1g80474, v1g82682, v1g159517, v1g239245, v1g200609, v1g163923, v1g232450, v1g101701, v1g167102, v1g167835, v1g244089, v1g244655, v1g244762, v1g169781, v1g245244, v1g122551, v1g122519, v1g214793, v1g235861, v1g174414, v1g132756, v1g174974, v1g138962, v1g220610, v1g141906, v1g143309, v1g221482, v1g3720, v1g1996, v1g2886, v1g224647, v1g225039, v1g225606, v1g156145, v1g9741
Intraciliary transport particle B: v1g82682, v1g239245, v1g163923, v1g232450, v1g167102, v1g167835, v1g244655, v1g244762, v1g245244, v1g214793, v1g235861, v1g174414, v1g132756, v1g174974, v1g138962, v1g141906, v1g221482, v1g1996, v1g2886, v1g225039, v1g225606, v1g156145
Intraciliary transport particle B: v1g82682, v1g239245, v1g163923, v1g232450, v1g167102, v1g244655, v1g244762, v1g245244, v1g214793, v1g174414, v1g132756, v1g174974, v1g138962, v1g141906, v1g225039, v1g225606, v1g156145
Intraciliary transport particle B: v1g239245, v1g163923, v1g232450, v1g167102, v1g244655, v1g244762, v1g174414, v1g132756, v1g174974, v1g138962, v1g141906, v1g156145
Intraciliary transport particle B: v1g239245, v1g232450, v1g244655, v1g174414, v1g174974
Mixed, incl. Sas10/Utp3/C1D, and Noc4p-Nop14p complex: v1g241285, v1g234715, v1g242416, v1g102277, v1g71320, v1g245237, v1g118309, v1g121025
Intraciliary transport particle B: v1g163923, v1g167102, v1g244762, v1g132756, v1g156145
Intraciliary retrograde transport: v1g80474, v1g200609, v1g101701, v1g244089, v1g122551, v1g122519, v1g220610, v1g143309, v1g224647, v1g9741
Intraciliary retrograde transport: v1g80474, v1g101701, v1g244089, v1g220610, v1g143309
ANK repeat: v1g79799, v1g197092, v1g238350, v1g238528, v1g239011, v1g63580, v1g200085, v1g60795, v1g91819, v1g92292, v1g36039, v1g94642, v1g94580, v1g203264, v1g97371, v1g241631, v1g241764, v1g241897, v1g204995, v1g242297, v1g101636, v1g206950, v1g105217, v1g45593, v1g209555, v1g72810, v1g112845, v1g56654, v1g210602, v1g118387, v1g171519, v1g121344, v1g55150, v1g55712, v1g172382, v1g246359, v1g124792, v1g125002, v1g45158, v1g17370, v1g127125, v1g127582, v1g193584, v1g5059, v1g52098, v1g139164, v1g139332, v1g139392, v1g195416, v1g221185, v1g248572, v1g223274, v1g46956, v1g151232, v1g224166, v1g224460
ANK repeat: v1g79799, v1g197092, v1g239011, v1g63580, v1g60795, v1g91819, v1g92292, v1g36039, v1g94642, v1g94580, v1g203264, v1g97371, v1g241631, v1g241764, v1g241897, v1g204995, v1g242297, v1g101636, v1g206950, v1g105217, v1g45593, v1g209555, v1g72810, v1g112845, v1g56654, v1g210602, v1g171519, v1g121344, v1g55150, v1g55712, v1g172382, v1g246359, v1g124792, v1g125002, v1g45158, v1g17370, v1g127125, v1g127582, v1g193584, v1g5059, v1g52098, v1g139164, v1g139332, v1g195416, v1g221185, v1g248572, v1g223274, v1g46956, v1g151232, v1g224166, v1g224460
